# Cysteine and methionine metabolism - Thermochaetoides thermophila
KEGG pathway cthr00270
Organism: Thermochaetoides thermophila (Eukaryotes > Fungi > Ascomycetes > Sordariomycetes)
Projected from a reference pathway through KEGG orthologs, so not all of it need apply to this organism.
Class: Metabolism > Amino acid metabolism

[Methionine salvage pathway (module M00034, complete in this genome)]
(1) L-Methionine => S-Adenosyl-L-methionine. Orthophosphate + Diphosphate + S-Adenosyl-L-methionine <=> ATP + L-Methionine + H2O (R00177, EC 2.5.1.6). Catalysed by S-adenosylmethionine synthetase: CTHT_0009260.
(2) S-Adenosyl-L-methionine => S-Adenosylmethioninamine. S-Adenosyl-L-methionine + H+ <=> S-Adenosylmethioninamine + CO2 (R00178, EC 4.1.1.50). Catalysed by S-adenosylmethionine decarboxylase: CTHT_0069110.
(3) S-Adenosylmethioninamine => 5'-Methylthioadenosine. S-Adenosylmethioninamine + Putrescine <=> 5'-Methylthioadenosine + Spermidine (R01920, EC 2.5.1.16). Catalysed by spermidine synthase: CTHT_0062570.
(4) 5'-Methylthioadenosine => 5-Methylthio-D-ribose. Reaction R01401. No gene is listed for this step.
(5) 5-Methylthio-D-ribose => S-Methyl-5-thio-D-ribose 1-phosphate. Reaction R04143. No gene is listed for this step.
  Alternative to steps 4-5: 5'-Methylthioadenosine => S-Methyl-5-thio-D-ribose 1-phosphate. 5'-Methylthioadenosine + Orthophosphate <=> Adenine + S-Methyl-5-thio-D-ribose 1-phosphate (R01402, EC 2.4.2.28). Catalysed by 5'-methylthioadenosine phosphorylase: CTHT_0044080.
(6) S-Methyl-5-thio-D-ribose 1-phosphate <=> S-Methyl-5-thio-D-ribulose 1-phosphate (R04420, EC 5.3.1.23). Catalysed by methylthioribose-1-phosphate isomerase: CTHT_0000140.
(7) S-Methyl-5-thio-D-ribulose 1-phosphate => 2,3-Diketo-5-methylthiopentyl-1-phosphate. S-Methyl-5-thio-D-ribulose 1-phosphate <=> 2,3-Diketo-5-methylthiopentyl-1-phosphate + H2O (R07392, EC 4.2.1.109). Catalysed by methylthioribulose-1-phosphate dehydratase: CTHT_0053580.
(8) 2,3-Diketo-5-methylthiopentyl-1-phosphate => 2-Hydroxy-3-keto-5-methylthiopentenyl-1-phosphate. Reaction R07393. No gene is listed for this step.
(9) 2-Hydroxy-3-keto-5-methylthiopentenyl-1-phosphate => 1,2-Dihydroxy-5-(methylthio)pent-1-en-3-one. Reaction R07394. No gene is listed for this step.
  Alternative to steps 8-9: 2,3-Diketo-5-methylthiopentyl-1-phosphate => 1,2-Dihydroxy-5-(methylthio)pent-1-en-3-one. 2,3-Diketo-5-methylthiopentyl-1-phosphate + H2O <=> 1,2-Dihydroxy-5-(methylthio)pent-1-en-3-one + Orthophosphate (R07395, EC 3.1.3.77). Catalysed by enolase-phosphatase E1: CTHT_0023670.
(10) 1,2-Dihydroxy-5-(methylthio)pent-1-en-3-one => 4-Methylthio-2-oxobutanoic acid. 1,2-Dihydroxy-5-(methylthio)pent-1-en-3-one + Oxygen <=> 4-Methylthio-2-oxobutanoic acid + Formate (R07364, EC 1.13.11.54). Catalysed by 1,2-dihydroxy-3-keto-5-methylthiopentene dioxygenase: CTHT_0023910.
(11) 4-Methylthio-2-oxobutanoic acid => L-Methionine. Reaction R07396 or R12507. No gene is listed for this step.

[Methionine biosynthesis, aspartate => homoserine => methionine (module M00017, complete in this genome)]
(1) L-Aspartate => 4-Phospho-L-aspartate. ATP + L-Aspartate <=> ADP + 4-Phospho-L-aspartate (R00480, EC 2.7.2.4). Catalysed by aspartate kinase: CTHT_0067780.
(2) 4-Phospho-L-aspartate => L-Aspartate 4-semialdehyde. L-Aspartate 4-semialdehyde + Orthophosphate + NADP+ <=> 4-Phospho-L-aspartate + NADPH + H+ (R02291, EC 1.2.1.11). Catalysed by aspartate-semialdehyde dehydrogenase: CTHT_0014710.
(3) L-Aspartate 4-semialdehyde <=> L-Homoserine. L-Homoserine + NAD+ <=> L-Aspartate 4-semialdehyde + NADH + H+ (R01773, EC 1.1.1.3). Catalysed by homoserine dehydrogenase: CTHT_0043810. Alternatively: L-Homoserine + NADP+ <=> L-Aspartate 4-semialdehyde + NADPH + H+ (R01775, EC 1.1.1.3). Catalysed by homoserine dehydrogenase: CTHT_0043810.
(4) L-Homoserine <=> O-Succinyl-L-homoserine. Succinyl-CoA + L-Homoserine <=> CoA + O-Succinyl-L-homoserine (R01777, EC 2.3.1.46). Catalysed by homoserine O-acetyltransferase/O-succinyltransferase: CTHT_0038000.
(5) O-Succinyl-L-homoserine => L-Cystathionine. O-Succinyl-L-homoserine + L-Cysteine <=> L-Cystathionine + Succinate (R03260, EC 2.5.1.48). Catalysed by cystathionine gamma-synthase: CTHT_0048260, CTHT_0049670, CTHT_0057200.
(6) From the product of step 3: L-Homoserine => O-Phospho-L-homoserine. ATP + L-Homoserine <=> ADP + O-Phospho-L-homoserine (R01771, EC 2.7.1.39). Catalysed by homoserine kinase: CTHT_0062710.
(7) O-Phospho-L-homoserine => L-Cystathionine. Reaction R13363. No gene is listed for this step.
(8) L-Cystathionine => L-Homocysteine. L-Cystathionine + H2O <=> L-Homocysteine + Ammonia + Pyruvate (R01286, EC 4.4.1.13). Catalysed by cysteine-S-conjugate beta-lyase: CTHT_0034240.
(9) L-Homocysteine => L-Methionine. 5-Methyltetrahydropteroyltri-L-glutamate + L-Homocysteine <=> Tetrahydropteroyltri-L-glutamate + L-Methionine (R04405, EC 2.1.1.14). Catalysed by 5-methyltetrahydropteroyltriglutamate--homocysteine methyltransferase: CTHT_0023250.

[Methionine degradation (module M00035, complete in this genome)]
(1) L-Methionine => S-Adenosyl-L-methionine. Reaction R00177 (CTHT_0009260), as in step 1 of module M00034.
(2) S-Adenosyl-L-methionine => S-Adenosyl-L-homocysteine. S-Adenosyl-L-methionine + DNA cytosine <=> S-Adenosyl-L-homocysteine + 5-Methylcytosine in DNA (R04858, EC 2.1.1.37). Catalysed by DNA (cytosine-5)-methyltransferase 1: CTHT_0012460, CTHT_0016450.
(3) S-Adenosyl-L-homocysteine => L-Homocysteine. S-Adenosyl-L-homocysteine + H2O <=> Adenosine + L-Homocysteine (R00192, EC 3.13.2.1). Catalysed by adenosylhomocysteinase: CTHT_0031560.
(4) L-Serine + L-Homocysteine => L-Cystathionine. L-Serine + L-Homocysteine <=> L-Cystathionine + H2O (R01290, EC 4.2.1.22). Catalysed by cystathionine beta-synthase: CTHT_0022050.

[Further reactions]
  L-Cystathionine <=> L-Cysteine. L-Cystathionine + H2O <=> L-Cysteine + Ammonia + 2-Oxobutanoate (R01001, EC 4.4.1.1). Catalysed by cystathionine gamma-lyase: CTHT_0061090.
  O-Acetyl-L-serine + Hydrogen sulfide => L-Cysteine. O-Acetyl-L-serine + Hydrogen sulfide <=> L-Cysteine + Acetate (R00897, EC 2.5.1.47). Catalysed by cysteine synthase: CTHT_0069910, CTHT_0060870; O-acetylhomoserine/O-acetylserine sulfhydrylase: CTHT_0008580.
  1,2-Dihydroxy-5-(methylthio)pent-1-en-3-one => 3-(Methylthio)propanoate. 1,2-Dihydroxy-5-(methylthio)pent-1-en-3-one + Oxygen <=> 3-(Methylthio)propanoate + Formate + CO (R07363, EC 1.13.11.53). Catalysed by 1,2-dihydroxy-3-keto-5-methylthiopentene dioxygenase: CTHT_0023910.
  L-Homoserine => O-Acetyl-L-homoserine. Acetyl-CoA + L-Homoserine <=> CoA + O-Acetyl-L-homoserine (R01776, EC 2.3.1.31). Catalysed by homoserine O-acetyltransferase/O-succinyltransferase: CTHT_0038000.
  O-Acetyl-L-homoserine => L-Homocysteine. O-Acetyl-L-homoserine + Thiosulfate + Thioredoxin + H+ <=> L-Homocysteine + Sulfite + Thioredoxin disulfide + Acetate (R02026). Catalysed by cystathionine gamma-synthase: CTHT_0048260, CTHT_0049670, CTHT_0057200.
  O-Acetyl-L-homoserine => L-Cystathionine. O-Acetyl-L-homoserine + L-Cysteine <=> L-Cystathionine + Acetate (R03217, EC 2.5.1.48). Catalysed by cystathionine gamma-synthase: CTHT_0048260, CTHT_0049670, CTHT_0057200.
  O-Succinyl-L-homoserine => 2-Oxobutanoate. O-Succinyl-L-homoserine + H2O <=> 2-Oxobutanoate + Succinate + Ammonia (R00999, EC 2.5.1.48). Catalysed by cystathionine gamma-synthase: CTHT_0048260, CTHT_0049670, CTHT_0057200.
  2-Oxobutanoate <=> (S)-2-Aminobutanoate. (S)-2-Aminobutanoate + 2-Oxoglutarate <=> 2-Oxobutanoate + L-Glutamate (R10991, EC 2.6.1.42). Catalysed by branched-chain amino acid aminotransferase: CTHT_0042870, CTHT_0055720, CTHT_0062930.
  (S)-2-Aminobutanoate => gamma-L-Glutamyl-L-2-aminobutyrate. ATP + L-Glutamate + (S)-2-Aminobutanoate <=> ADP + Orthophosphate + gamma-L-Glutamyl-L-2-aminobutyrate (R10993, EC 6.3.2.2). Catalysed by glutamate---cysteine ligase catalytic subunit: CTHT_0052390; glutamate---cysteine ligase regulatory subunit: CTHT_0051000.
  gamma-L-Glutamyl-L-2-aminobutyrate => Ophthalmate. ATP + gamma-L-Glutamyl-L-2-aminobutyrate + Glycine <=> ADP + Orthophosphate + Ophthalmate (R10994, EC 6.3.2.3). Catalysed by glutathione synthase: CTHT_0023990.
  O-Succinyl-L-homoserine => L-Homocysteine. O-Succinyl-L-homoserine + Hydrogen sulfide <=> L-Homocysteine + Succinate (R01288, EC 2.5.1.48). Catalysed by cystathionine gamma-synthase: CTHT_0048260, CTHT_0049670, CTHT_0057200.
  L-Cysteine <=> Pyruvate. L-Cysteine + H2O <=> Hydrogen sulfide + Pyruvate + Ammonia (R00782, EC 4.4.1.1, 4.4.1.13). Catalysed by cystathionine gamma-lyase: CTHT_0061090; cysteine-S-conjugate beta-lyase: CTHT_0034240.
  3-Sulfino-L-alanine => 3-Sulfinylpyruvate. 3-Sulfino-L-alanine + 2-Oxoglutarate <=> 3-Sulfinylpyruvate + L-Glutamate (R02619, EC 2.6.1.1). Catalysed by aspartate aminotransferase, cytoplasmic: CTHT_0031520; aspartate aminotransferase, mitochondrial: CTHT_0000600.
  Mercaptopyruvate => 3-Mercaptolactate. 3-Mercaptolactate + NAD+ <=> Mercaptopyruvate + NADH + H+ (R03104, EC 1.1.1.27). Catalysed by L-lactate dehydrogenase: CTHT_0055530.
  Mercaptopyruvate => Pyruvate. Mercaptopyruvate + Thioredoxin <=> Hydrogen sulfide + Pyruvate + Thioredoxin disulfide (R03105, EC 2.8.1.2). Catalysed by thiosulfate/3-mercaptopyruvate sulfurtransferase: CTHT_0048050.
  L-Cysteine <=> Mercaptopyruvate. L-Cysteine + 2-Oxoglutarate <=> Mercaptopyruvate + Glutamate (R00896, EC 2.6.1.1). Catalysed by aspartate aminotransferase, cytoplasmic: CTHT_0031520; aspartate aminotransferase, mitochondrial: CTHT_0000600.
  L-Cysteate <=> 3-Sulfopyruvate. L-Cysteate + 2-Oxoglutarate <=> 3-Sulfopyruvate + L-Glutamate (R02433, EC 2.6.1.1). Catalysed by aspartate aminotransferase, cytoplasmic: CTHT_0031520; aspartate aminotransferase, mitochondrial: CTHT_0000600.
  L-Cystine => Thiocysteine. L-Cystine + H2O <=> Pyruvate + Ammonia + Thiocysteine (R02408, EC 4.4.1.1, 4.4.1.13). Catalysed by cystathionine gamma-lyase: CTHT_0061090; cysteine-S-conjugate beta-lyase: CTHT_0034240.
  L-Serine => Dehydroalanine. L-Serine <=> Dehydroalanine + H2O (R00590, EC 4.3.1.17). Catalysed by L-serine/L-threonine ammonia-lyase: CTHT_0061490.
  O-Phospho-L-serine <=> 3-Phosphonooxypyruvate. O-Phospho-L-serine + 2-Oxoglutarate <=> 3-Phosphonooxypyruvate + L-Glutamate (R04173, EC 2.6.1.52). Catalysed by phosphoserine aminotransferase: CTHT_0028130.
  3-Phosphonooxypyruvate <=> 3-Phospho-D-glycerate. 3-Phospho-D-glycerate + NAD+ <=> 3-Phosphonooxypyruvate + NADH + H+ (R01513, EC 1.1.1.95). Catalysed by D-3-phosphoglycerate dehydrogenase / 2-oxoglutarate reductase: CTHT_0028080, CTHT_0043210.
  O-Phospho-L-serine => L-Cysteine. O-Phospho-L-serine + Hydrogen sulfide <=> L-Cysteine + Orthophosphate (R07274, EC 2.5.1.47). Catalysed by cysteine synthase: CTHT_0069910, CTHT_0060870.
  1-Aminocyclopropane-1-carboxylate => 2-Oxobutanoate. 1-Aminocyclopropane-1-carboxylate + H2O <=> 2-Oxobutanoate + Ammonia (R00997, EC 3.5.99.7). Catalysed by 1-aminocyclopropane-1-carboxylate deaminase: CTHT_0053040.
  L-Methionine S-oxide => L-Methionine. L-Methionine + Thioredoxin disulfide + H2O <=> L-Methionine S-oxide + Thioredoxin (R02025, EC 1.8.4.14). Catalysed by L-methionine (R)-S-oxide reductase: CTHT_0052430.
  (2R)-3-Sulfolactate <=> 3-Sulfopyruvate. (2R)-3-Sulfolactate + NAD+ <=> 3-Sulfopyruvate + NADH + H+ (R07136, EC 1.1.1.37). Catalysed by malate dehydrogenase: CTHT_0032190, CTHT_0070260.

[Other genes on the map]
  CTHT_0057710: aromatic amino acid aminotransferase-like protein [K00838; EC 2.6.1.57, 2.6.1.39, 2.6.1.27, 2.6.1.5]

[Modules complete in this genome]
  Methionine degradation (M00035)
  Methionine salvage pathway (M00034)
  Cysteine biosynthesis, homocysteine + serine => cysteine (M00338)
  Methionine biosynthesis, aspartate => homoserine => methionine (M00017)
